Betaine biosynthesis via choline pathway in Vibrio celticus

Class: Amine and polyamine biosynthesis. Proteins placed by automatic annotation (unreviewed entries).

Sub-pathway: betaine from betaine aldehyde
Step 1 of 1: betaine-aldehyde dehydrogenase (EC 1.2.1.8). Genes: betB (VCE7224_03588, A0A1C3JI58)
  betaine aldehyde + NAD(+) + H2O = glycine betaine + NADH + 2 H(+) [RHEA:15305]
Step 1 of 1: betaine-aldehyde dehydrogenase (EC 1.2.1.8); choline dehydrogenase (EC 1.1.99.1). Genes: betA (VCE7224_03587, A0A1C3JI18)
  betaine aldehyde + NAD(+) + H2O = glycine betaine + NADH + 2 H(+) [RHEA:15305]
  choline + A = betaine aldehyde + AH2 [RHEA:17433]

Not placed at a step:
Other members. Genes: betI_2 (VCE7224_03589, A0A1C3JIB7)
